Pathway: Chlorocyclohexane and chlorobenzene degradation - Mycobacterium avium 104
KEGG pathway mav00361
Organism: Mycobacterium avium 104 (Prokaryotes > Bacteria > Actinomycetota > Mycobacterium)
Projected from a reference pathway through KEGG orthologs, so not all of it need apply to this organism.
Class: Metabolism > Xenobiotics biodegradation and metabolism

Reactions:
1,3,4,6-Tetrachloro-1,4-cyclohexadiene => 2,4,5-Trichloro-2,5-cyclohexadiene-1-ol. 1,3,4,6-Tetrachloro-1,4-cyclohexadiene + H2O <=> 2,4,5-Trichloro-2,5-cyclohexadiene-1-ol + Hydrochloric acid (R05369, EC 3.8.1.5). Catalysed by haloalkane dehalogenase: MAV_0357, MAV_2130.
2,4,5-Trichloro-2,5-cyclohexadiene-1-ol => 2,5-Dichloro-2,5-cyclohexadiene-1,4-diol. 2,4,5-Trichloro-2,5-cyclohexadiene-1-ol + H2O <=> 2,5-Dichloro-2,5-cyclohexadiene-1,4-diol + Hydrochloric acid (R05370, EC 3.8.1.5). Catalysed by haloalkane dehalogenase: MAV_0357, MAV_2130.
2,5-Dichloro-carboxymethylenebut-2-en-4-olide => 2,5-Dichloro-4-oxohex-2-enedioate. 2,5-Dichloro-carboxymethylenebut-2-en-4-olide + H2O <=> 2,5-Dichloro-4-oxohex-2-enedioate (R06835, EC 3.1.1.45). Catalysed by carboxymethylenebutenolidase: MAV_0487, MAV_2443, MAV_3654.
Chloroacetic acid => Glycolate. Chloroacetic acid + H2O <=> Glycolate + Hydrochloric acid (R05287, EC 3.8.1.2). Catalysed by 2-haloacid dehalogenase: dehII (MAV_2690).
cis-2-Chloro-4-carboxymethylenebut-2-en-1,4-olide => 2-Chloromaleylacetate. cis-2-Chloro-4-carboxymethylenebut-2-en-1,4-olide + H2O <=> 2-Chloromaleylacetate (R05511, EC 3.1.1.45). Catalysed by carboxymethylenebutenolidase: MAV_0487, MAV_2443, MAV_3654.
trans-4-Carboxymethylenebut-2-en-4-olide => 2-Maleylacetate. trans-4-Carboxymethylenebut-2-en-4-olide + H2O <=> 2-Maleylacetate (R06838, EC 3.1.1.45). Catalysed by carboxymethylenebutenolidase: MAV_0487, MAV_2443, MAV_3654.
2,4-Dichlorophenoxyacetate => 2,4-Dichlorophenol. 2,4-Dichlorophenoxyacetate + 2-Oxoglutarate + Oxygen <=> 2,4-Dichlorophenol + Glyoxylate + Succinate + CO2 (R05419, EC 1.14.11.-). Catalysed by 2,4-dichlorophenoxyacetate dioxygenase: MAV_0235.
4-Chlorophenoxyacetate => 4-Chlorophenol. 4-Chlorophenoxyacetate + 2-Oxoglutarate + Oxygen <=> 4-Chlorophenol + Glyoxylate + Succinate + CO2 (R05493, EC 1.14.11.-). Catalysed by 2,4-dichlorophenoxyacetate dioxygenase: MAV_0235.
cis-4-Carboxymethylenebut-2-en-4-olide => 2-Maleylacetate. cis-4-Carboxymethylenebut-2-en-4-olide + H2O <=> 2-Maleylacetate (R03893, EC 3.1.1.45). Catalysed by carboxymethylenebutenolidase: MAV_0487, MAV_2443, MAV_3654.
Protoanemonin => cis-Acetylacrylate. Protoanemonin + H2O <=> cis-Acetylacrylate (R05510, EC 3.1.1.45). Catalysed by carboxymethylenebutenolidase: MAV_0487, MAV_2443, MAV_3654.
beta-1,2,3,4,5,6-Hexachlorocyclohexane => beta-2,3,4,5,6-Pentachlorocyclohexanol. beta-1,2,3,4,5,6-Hexachlorocyclohexane + H2O <=> beta-2,3,4,5,6-Pentachlorocyclohexanol + Hydrochloric acid (R07669, EC 3.8.1.5). Catalysed by haloalkane dehalogenase: MAV_0357, MAV_2130.
beta-2,3,4,5,6-Pentachlorocyclohexanol => beta-2,3,5,6-Tetrachloro-1,4-cyclohexanediol. beta-2,3,4,5,6-Pentachlorocyclohexanol + H2O <=> beta-2,3,5,6-Tetrachloro-1,4-cyclohexanediol + Hydrochloric acid (R07670, EC 3.8.1.5). Catalysed by haloalkane dehalogenase: MAV_0357, MAV_2130.
2,3,5-Trichlorodienelactone => 2,3,5-Trichloromaleylacetate. 2,3,5-Trichlorodienelactone + H2O <=> 2,3,5-Trichloromaleylacetate (R09136, EC 3.1.1.45). Catalysed by carboxymethylenebutenolidase: MAV_0487, MAV_2443, MAV_3654.
